Organism: Carboxydothermus islandicus. Proteins placed by automatic annotation (unreviewed entries).

Sub-pathway: 2-hydroxy-3-oxobutyl phosphate from D-ribulose 5-phosphate
Step 1 of 1: 3,4-dihydroxy-2-butanone-4-phosphate synthase (EC 4.1.99.12); GTP cyclohydrolase II (EC 3.5.4.25). Genes: ribBA (ciss_09480, A0A1L8D1E4)
  D-ribulose 5-phosphate = (2S)-2-hydroxy-3-oxobutyl phosphate + formate + H(+) [RHEA:18457]
  GTP + 4 H2O = 2,5-diamino-6-hydroxy-4-(5-phosphoribosylamino)-pyrimidine + formate + 2 phosphate + 3 H(+) [RHEA:23704]

Sub-pathway: 5-amino-6-(D-ribitylamino)uracil from GTP
Step 2 of 4: diaminohydroxyphosphoribosylaminopyrimidine deaminase (EC 3.5.4.26); 5-amino-6-(5-phosphoribosylamino)uracil reductase (EC 1.1.1.193). Genes: ciss_09500 (A0A1L8D1N0)
  2,5-diamino-6-hydroxy-4-(5-phosphoribosylamino)-pyrimidine + H2O + H(+) = 5-amino-6-(5-phospho-D-ribosylamino)uracil + NH4(+) [RHEA:21868]
  5-amino-6-(5-phospho-D-ribitylamino)uracil + NADP(+) = 5-amino-6-(5-phospho-D-ribosylamino)uracil + NADPH + H(+) [RHEA:17845]

Sub-pathway: riboflavin from 2-hydroxy-3-oxobutyl phosphate and 5-amino-6-(D-ribitylamino)uracil
Step 1 of 2: 6,7-dimethyl-8-ribityllumazine synthase (EC 2.5.1.78). Genes: ribH (ciss_09470, A0A1L8D1K5)
  (2S)-2-hydroxy-3-oxobutyl phosphate + 5-amino-6-(D-ribitylamino)uracil = 6,7-dimethyl-8-(1-D-ribityl)lumazine + phosphate + 2 H2O + H(+) [RHEA:26152]

Pathway: riboflavin biosynthesis (cofactor biosynthesis) in Carboxydothermus islandicus.
